CMP-3-deoxy-D-manno-octulosonate biosynthesis in Neisseria zalophi

Class: Nucleotide-sugar biosynthesis. Proteins placed by automatic annotation (unreviewed entries).

Sub-pathway: CMP-3-deoxy-D-manno-octulosonate from 3-deoxy-D-manno-octulosonate and CTP
Step 1 of 1: 3-deoxy-manno-octulosonate cytidylyltransferase (EC 2.7.7.38). Genes: kdsB (D0T92_10375, A0A5J6PX79)
  3-deoxy-alpha-D-manno-oct-2-ulosonate + CTP = CMP-3-deoxy-beta-D-manno-octulosonate + diphosphate [RHEA:23448]
